Organism: Frateuria aurantia DSM 6220, genome GCF_000242255.2 (Gammaproteobacteria); 9 of 9 orthologous groups of one pathway present.

- LpxA, Acyl-[acyl carrier protein]--UDP-N-acetylglucosamine O-acyltransferase (COG1043; EC 2.3.1.129): FRAAU_RS03510 (WP_014402191.1, 259 aa)
- LpxC, UDP-3-O-acyl-N-acetylglucosamine deacetylase (COG0774; EC 3.5.1.108): FRAAU_RS01860 (WP_014401873.1, 306 aa), FRAAU_RS14000 (WP_014404169.1, 294 aa)
- LpxD, UDP-3-O-[3-hydroxymyristoyl] glucosamine N-acyltransferase (COG1044; EC 2.3.1.191): FRAAU_RS03520 (WP_014402193.1, 339 aa)
- LpxB, Lipid A disaccharide synthetase (COG0763; EC 2.4.1.182): FRAAU_RS03505 (WP_014402190.1, 419 aa)
- LpxK, Tetraacyldisaccharide-1-P 4'-kinase (Lipid A 4'-kinase) (COG1663; EC 2.7.1.130): FRAAU_RS08175 (WP_041270475.1, 331 aa)
- KdsA, 3-deoxy-D-manno-octulosonic acid (KDO) 8-phosphate synthase (COG2877; EC 2.5.1.55): FRAAU_RS09315 (WP_014403279.1, 277 aa)
- KdsB, CMP-2-keto-3-deoxyoctulosonic acid synthetase (COG1212; EC 2.7.7.38): FRAAU_RS05920 (WP_014402659.1, 261 aa)
- KdtA, 3-deoxy-D-manno-octulosonic-acid transferase (COG1519; EC 2.4.99.12;EC 2.4.99.13): FRAAU_RS02415 (WP_041270754.1, 420 aa)
- LpxP, Palmitoleoyl-ACP: Kdo2-lipid-IV acyltransferase (COG1560; EC 2.3.1.242): FRAAU_RS01215 (WP_014401746.1, 296 aa), FRAAU_RS02410 (WP_014401981.1, 309 aa)

Pathway or system: Lipid A biosynthesis.
